siroheme biosynthesis

Organism: Yersinia pestis CO92
Source: YPES214092Cyc 21.5 (computationally predicted pathway/genome database)

Reactions in order:
1. S-adenosyl-L-methionine + uroporphyrinogen-III => H+ + S-adenosyl-L-homocysteine + precorrin-1 (EC 2.1.1.107; UROPORIIIMETHYLTRANSA-RXN)
   enzyme: uroporphyrinogen III C-methyltransferase, encoded by hemX (YPO3851)
   enzyme: siroheme synthase, encoded by cysG (YPO3367), cysG (YPO0158)
2. S-adenosyl-L-methionine + precorrin-1 => S-adenosyl-L-homocysteine + precorrin-2 (EC 2.1.1.107; RXN-8675)
   enzyme: uroporphyrinogen III C-methyltransferase, encoded by hemX (YPO3851)
   enzyme: siroheme synthase, encoded by cysG (YPO3367), cysG (YPO0158)
3. precorrin-2 + NAD+ => 2 H+ + sirohydrochlorin + NADH (EC 1.3.1.76; DIMETHUROPORDEHYDROG-RXN)
   enzyme: siroheme synthase, encoded by cysG (YPO0158)
4. sirohydrochlorin + Fe2+ => 2 H+ + siroheme (EC 4.99.1.4; SIROHEME-FERROCHELAT-RXN)
   enzyme: siroheme synthase, encoded by cysG (YPO0158)

Genes (2): hemX, cysG

Identifier: PWY-5194
Pathway class: Porphyrin Compounds Biosynthesis
Linked pathways: uroporphyrinogen-III -> tetrapyrrole biosynthesis I (from glutamate) -> tetrapyrrole biosynthesis II (from glycine)
Evidence: computational
